snap_masked-scaffold4349-abinit-gene-3.15 targets
Eragrostis tef, PlantRegMap

Method: promoter scan with the factor's binding motif, no further support

Genes with the motif in their promoter (680):
augustus_masked-scaffold11342-abinit-gene-0.0, augustus_masked-scaffold1197-abinit-gene-0.3, augustus_masked-scaffold12386-abinit-gene-0.0, augustus_masked-scaffold1245-abinit-gene-0.4, augustus_masked-scaffold1349-abinit-gene-0.9, augustus_masked-scaffold1355-abinit-gene-0.7, augustus_masked-scaffold13620-abinit-gene-0.10, augustus_masked-scaffold1585-abinit-gene-1.3, augustus_masked-scaffold16540-abinit-gene-0.7, augustus_masked-scaffold1734-abinit-gene-0.7, augustus_masked-scaffold1875-abinit-gene-0.4, augustus_masked-scaffold1953-abinit-gene-0.9, augustus_masked-scaffold2-abinit-gene-1.6, augustus_masked-scaffold20126-abinit-gene-0.4, augustus_masked-scaffold2034-abinit-gene-0.4, augustus_masked-scaffold2141-abinit-gene-0.7, augustus_masked-scaffold22226-abinit-gene-0.0, augustus_masked-scaffold2371-abinit-gene-0.5, augustus_masked-scaffold2418-abinit-gene-1.6, augustus_masked-scaffold2670-abinit-gene-0.3, augustus_masked-scaffold2694-abinit-gene-2.9, augustus_masked-scaffold2857-abinit-gene-1.0, augustus_masked-scaffold3009-abinit-gene-0.9, augustus_masked-scaffold3105-abinit-gene-0.3, augustus_masked-scaffold3368-abinit-gene-0.2,
augustus_masked-scaffold3420-abinit-gene-0.11, augustus_masked-scaffold346-abinit-gene-1.2, augustus_masked-scaffold3506-abinit-gene-1.0, augustus_masked-scaffold366-abinit-gene-1.6, augustus_masked-scaffold375-abinit-gene-1.5, augustus_masked-scaffold389-abinit-gene-0.10, augustus_masked-scaffold3971-abinit-gene-0.2, augustus_masked-scaffold4627-abinit-gene-2.8, augustus_masked-scaffold4637-abinit-gene-1.0, augustus_masked-scaffold47-abinit-gene-1.4, augustus_masked-scaffold4762-abinit-gene-0.7, augustus_masked-scaffold4793-abinit-gene-0.6, augustus_masked-scaffold4940-abinit-gene-0.4, augustus_masked-scaffold517-abinit-gene-0.5, augustus_masked-scaffold5434-abinit-gene-0.5, augustus_masked-scaffold5525-abinit-gene-0.1, augustus_masked-scaffold553-abinit-gene-1.2, augustus_masked-scaffold554-abinit-gene-1.7, augustus_masked-scaffold6734-abinit-gene-0.8, augustus_masked-scaffold7187-abinit-gene-0.0, augustus_masked-scaffold7347-abinit-gene-0.7, augustus_masked-scaffold747-abinit-gene-0.5, augustus_masked-scaffold803-abinit-gene-1.10, augustus_masked-scaffold8235-abinit-gene-0.4, augustus_masked-scaffold8545-abinit-gene-0.8,
augustus_masked-scaffold8707-abinit-gene-0.1, augustus_masked-scaffold8934-abinit-gene-2.0, augustus_masked-scaffold955-abinit-gene-1.7, augustus_masked-scaffold9568-abinit-gene-0.5, augustus_masked-scaffold974-abinit-gene-0.3, augustus_masked-scaffold9992-abinit-gene-0.10, maker-C8469617-snap-gene-0.1, maker-C8529029-snap-gene-0.2, maker-C8531515-snap-gene-0.4, maker-scaffold10010-augustus-gene-0.13, maker-scaffold10022-augustus-gene-0.16, maker-scaffold10026-snap-gene-0.10, maker-scaffold10045-augustus-gene-0.7, maker-scaffold10080-snap-gene-0.43, maker-scaffold10091-augustus-gene-0.20, maker-scaffold10284-augustus-gene-0.43, maker-scaffold10340-augustus-gene-0.14, maker-scaffold1039-snap-gene-0.53, maker-scaffold10391-augustus-gene-0.15, maker-scaffold10391-augustus-gene-0.16, maker-scaffold10424-augustus-gene-0.19, maker-scaffold10432-augustus-gene-0.16, maker-scaffold10434-snap-gene-0.12, maker-scaffold1056-augustus-gene-1.34, maker-scaffold1064-augustus-gene-3.13,
maker-scaffold1069-snap-gene-0.26, maker-scaffold1069-snap-gene-0.27, maker-scaffold1075-snap-gene-1.25, maker-scaffold10769-snap-gene-0.26, maker-scaffold10812-snap-gene-0.14, maker-scaffold10818-augustus-gene-1.19, maker-scaffold1097-augustus-gene-0.32, maker-scaffold10973-augustus-gene-0.6, maker-scaffold1104-snap-gene-0.52, maker-scaffold11060-augustus-gene-0.34, maker-scaffold11158-snap-gene-0.45, maker-scaffold1118-augustus-gene-2.30, maker-scaffold11224-snap-gene-0.2, maker-scaffold11258-snap-gene-0.13, maker-scaffold1134-augustus-gene-0.20, maker-scaffold1136-augustus-gene-0.11, maker-scaffold11438-augustus-gene-0.27, maker-scaffold1152-augustus-gene-2.60, maker-scaffold11768-snap-gene-0.10, maker-scaffold11954-augustus-gene-0.17, maker-scaffold1197-augustus-gene-0.42, maker-scaffold1197-augustus-gene-4.20, maker-scaffold12047-snap-gene-0.44, maker-scaffold12077-augustus-gene-0.57, maker-scaffold12617-augustus-gene-0.5,
maker-scaffold12697-snap-gene-0.17, maker-scaffold1280-augustus-gene-1.32, maker-scaffold12832-snap-gene-0.5, maker-scaffold1292-snap-gene-1.50, maker-scaffold12935-snap-gene-0.23, maker-scaffold1298-augustus-gene-0.23, maker-scaffold1314-augustus-gene-1.36, maker-scaffold1325-augustus-gene-1.49, maker-scaffold1326-augustus-gene-0.34, maker-scaffold1327-snap-gene-5.60, maker-scaffold13373-snap-gene-0.0, maker-scaffold1356-augustus-gene-0.28, maker-scaffold1374-snap-gene-0.18, maker-scaffold1375-snap-gene-0.18, maker-scaffold138-snap-gene-0.55, maker-scaffold14055-snap-gene-0.4, maker-scaffold1407-snap-gene-2.40, maker-scaffold141-snap-gene-0.37, maker-scaffold1413-augustus-gene-0.10, maker-scaffold1424-snap-gene-0.3, maker-scaffold1433-augustus-gene-1.44, maker-scaffold14373-augustus-gene-0.2, maker-scaffold1438-augustus-gene-0.25, maker-scaffold1438-augustus-gene-2.23, maker-scaffold1452-snap-gene-0.46,
maker-scaffold1459-augustus-gene-0.39, maker-scaffold1466-snap-gene-1.23, maker-scaffold1490-augustus-gene-0.33, maker-scaffold1493-augustus-gene-0.33, maker-scaffold14978-augustus-gene-0.2, maker-scaffold1508-snap-gene-1.46, maker-scaffold15182-snap-gene-0.13, maker-scaffold1522-augustus-gene-1.15, maker-scaffold1523-snap-gene-2.47, maker-scaffold15305-snap-gene-0.11, maker-scaffold1534-augustus-gene-0.13, maker-scaffold1543-snap-gene-0.49, maker-scaffold15458-augustus-gene-0.10, maker-scaffold155-snap-gene-1.20, maker-scaffold15530-augustus-gene-0.10, maker-scaffold15954-augustus-gene-0.6, maker-scaffold1603-snap-gene-0.33, maker-scaffold1605-augustus-gene-1.34, maker-scaffold1636-augustus-gene-0.31, maker-scaffold1643-augustus-gene-0.24, maker-scaffold165-snap-gene-0.36, maker-scaffold1664-augustus-gene-0.46, maker-scaffold1667-snap-gene-1.15, maker-scaffold1672-snap-gene-1.37, maker-scaffold1673-snap-gene-0.56,
maker-scaffold1687-augustus-gene-1.18, maker-scaffold1701-snap-gene-3.22, maker-scaffold1702-augustus-gene-0.34, maker-scaffold171-augustus-gene-1.52, maker-scaffold1710-snap-gene-2.21, maker-scaffold17332-snap-gene-0.5, maker-scaffold174-augustus-gene-0.25, maker-scaffold174-augustus-gene-1.24, maker-scaffold175-augustus-gene-0.23, maker-scaffold1768-augustus-gene-0.20, maker-scaffold17828-snap-gene-0.3, maker-scaffold17955-augustus-gene-0.25, maker-scaffold18116-augustus-gene-0.14, maker-scaffold1822-augustus-gene-0.28, maker-scaffold1853-snap-gene-0.39, maker-scaffold1889-augustus-gene-2.19, maker-scaffold1902-augustus-gene-0.34, maker-scaffold1904-augustus-gene-0.42, maker-scaffold1916-augustus-gene-0.45, maker-scaffold1946-augustus-gene-1.52, maker-scaffold19468-augustus-gene-0.4, maker-scaffold1948-augustus-gene-0.33, maker-scaffold1954-augustus-gene-0.14, maker-scaffold1957-snap-gene-0.18, maker-scaffold1973-snap-gene-0.35,
maker-scaffold1976-augustus-gene-1.28, maker-scaffold2-augustus-gene-1.26, maker-scaffold2003-snap-gene-0.28, maker-scaffold202-augustus-gene-3.35, maker-scaffold2025-augustus-gene-2.27, maker-scaffold2028-augustus-gene-2.29, maker-scaffold2029-augustus-gene-1.15, maker-scaffold20381-augustus-gene-0.3, maker-scaffold2045-snap-gene-1.33, maker-scaffold2046-augustus-gene-1.48, maker-scaffold206-snap-gene-1.26, maker-scaffold2063-snap-gene-1.35, maker-scaffold209-augustus-gene-0.27, maker-scaffold2092-augustus-gene-1.21, maker-scaffold2093-augustus-gene-1.20, maker-scaffold214-augustus-gene-1.38, maker-scaffold2141-augustus-gene-0.26, maker-scaffold21519-snap-gene-0.8, maker-scaffold2156-snap-gene-1.46, maker-scaffold2175-augustus-gene-0.34, maker-scaffold2204-snap-gene-0.41, maker-scaffold2205-snap-gene-0.44, maker-scaffold2218-augustus-gene-0.21, maker-scaffold2219-augustus-gene-1.25, maker-scaffold2223-snap-gene-1.11,
maker-scaffold2227-snap-gene-1.46, maker-scaffold2229-augustus-gene-0.30, maker-scaffold2244-augustus-gene-0.45, maker-scaffold2244-snap-gene-2.40, maker-scaffold2256-augustus-gene-0.28, maker-scaffold2296-snap-gene-0.52, maker-scaffold2301-augustus-gene-1.51, maker-scaffold2301-augustus-gene-2.44, maker-scaffold2301-snap-gene-0.46, maker-scaffold231-augustus-gene-0.32, maker-scaffold2318-snap-gene-1.44, maker-scaffold2338-augustus-gene-0.20, maker-scaffold2355-snap-gene-1.20, maker-scaffold237-augustus-gene-1.9, maker-scaffold2372-snap-gene-3.56, maker-scaffold2381-snap-gene-0.40, maker-scaffold2394-snap-gene-2.11, maker-scaffold2400-augustus-gene-1.38, maker-scaffold2404-snap-gene-0.38, maker-scaffold2408-snap-gene-0.32, maker-scaffold2421-augustus-gene-1.20, maker-scaffold2426-augustus-gene-0.31, maker-scaffold2448-snap-gene-0.28, maker-scaffold2449-augustus-gene-0.31, maker-scaffold2449-augustus-gene-0.33,
maker-scaffold2462-snap-gene-0.35, maker-scaffold2476-snap-gene-0.40, maker-scaffold2486-augustus-gene-0.24, maker-scaffold2497-augustus-gene-1.39, maker-scaffold2500-snap-gene-0.35, maker-scaffold2506-augustus-gene-0.29, maker-scaffold252-augustus-gene-0.27, maker-scaffold2558-augustus-gene-0.17, maker-scaffold2566-augustus-gene-0.32, maker-scaffold2572-snap-gene-1.32, maker-scaffold2587-snap-gene-0.11, maker-scaffold2616-snap-gene-3.31, maker-scaffold2617-augustus-gene-0.51, maker-scaffold2638-augustus-gene-1.41, maker-scaffold2638-snap-gene-1.48, maker-scaffold2655-snap-gene-1.39, maker-scaffold2662-augustus-gene-3.10, maker-scaffold2676-snap-gene-1.20, maker-scaffold2676-snap-gene-1.22, maker-scaffold2687-snap-gene-0.4, maker-scaffold2688-augustus-gene-0.48, maker-scaffold269-augustus-gene-2.68, maker-scaffold2703-augustus-gene-0.28, maker-scaffold271-augustus-gene-4.22, maker-scaffold2717-augustus-gene-1.21,
maker-scaffold2726-snap-gene-0.38, maker-scaffold2730-snap-gene-0.41, maker-scaffold2744-snap-gene-0.23, maker-scaffold2759-augustus-gene-0.17, maker-scaffold2777-snap-gene-1.59, maker-scaffold2782-snap-gene-1.36, maker-scaffold2810-augustus-gene-0.17, maker-scaffold282-snap-gene-0.30, maker-scaffold2845-snap-gene-0.48, maker-scaffold2847-augustus-gene-1.33, maker-scaffold2876-augustus-gene-1.30, maker-scaffold2893-augustus-gene-0.32, maker-scaffold29-augustus-gene-0.28, maker-scaffold2913-augustus-gene-2.30, maker-scaffold2922-augustus-gene-0.36, maker-scaffold2923-augustus-gene-1.33, maker-scaffold2950-augustus-gene-1.45, maker-scaffold297-augustus-gene-0.40, maker-scaffold2972-augustus-gene-1.53, maker-scaffold2972-snap-gene-1.59, maker-scaffold2981-snap-gene-0.48, maker-scaffold2981-snap-gene-2.14, maker-scaffold301-snap-gene-0.29, maker-scaffold304-snap-gene-0.30, maker-scaffold3040-augustus-gene-0.36,
maker-scaffold3050-augustus-gene-0.24, maker-scaffold3050-snap-gene-0.30, maker-scaffold3063-augustus-gene-0.52, maker-scaffold3070-augustus-gene-0.22, maker-scaffold3073-snap-gene-0.48, maker-scaffold3091-augustus-gene-2.29, maker-scaffold3099-augustus-gene-0.31, maker-scaffold3099-snap-gene-0.35, maker-scaffold3113-augustus-gene-0.20, maker-scaffold3116-augustus-gene-2.41, maker-scaffold3117-snap-gene-0.38, maker-scaffold3119-augustus-gene-0.25, maker-scaffold3130-augustus-gene-0.25, maker-scaffold3167-snap-gene-0.48, maker-scaffold3193-snap-gene-0.33, maker-scaffold3210-augustus-gene-1.29, maker-scaffold3210-snap-gene-1.40, maker-scaffold3211-augustus-gene-1.49, maker-scaffold3216-augustus-gene-0.33, maker-scaffold324-snap-gene-2.29, maker-scaffold3244-snap-gene-0.40, maker-scaffold326-snap-gene-1.59, maker-scaffold3266-snap-gene-0.43, maker-scaffold3272-snap-gene-0.41, maker-scaffold3275-augustus-gene-1.14,
maker-scaffold3280-augustus-gene-1.36, maker-scaffold3316-snap-gene-0.40, maker-scaffold3323-snap-gene-1.58, maker-scaffold3328-augustus-gene-0.26, maker-scaffold3333-augustus-gene-0.44, maker-scaffold3337-augustus-gene-0.34, maker-scaffold3360-snap-gene-0.24, maker-scaffold3368-snap-gene-1.39, maker-scaffold3368-snap-gene-1.42, maker-scaffold3392-augustus-gene-0.61, maker-scaffold3420-snap-gene-0.44, maker-scaffold3430-augustus-gene-1.53, maker-scaffold3453-augustus-gene-0.37, maker-scaffold346-snap-gene-1.50, maker-scaffold3473-augustus-gene-0.29, maker-scaffold3519-snap-gene-1.32, maker-scaffold3550-snap-gene-0.33, maker-scaffold3560-snap-gene-2.40, maker-scaffold357-snap-gene-1.33, maker-scaffold3571-snap-gene-1.39, maker-scaffold3572-snap-gene-0.45, maker-scaffold3579-augustus-gene-1.26, maker-scaffold3591-snap-gene-1.45, maker-scaffold360-snap-gene-1.44, maker-scaffold3625-snap-gene-0.19,
maker-scaffold3636-augustus-gene-0.11, maker-scaffold3685-augustus-gene-0.28, maker-scaffold3685-augustus-gene-0.29, maker-scaffold3685-snap-gene-1.57, maker-scaffold3694-snap-gene-0.6, maker-scaffold3698-snap-gene-0.24, maker-scaffold3705-snap-gene-2.47, maker-scaffold3710-snap-gene-1.20, maker-scaffold3761-augustus-gene-0.40, maker-scaffold3775-snap-gene-0.34, maker-scaffold3795-augustus-gene-1.59, maker-scaffold3805-augustus-gene-0.28, maker-scaffold3807-snap-gene-1.50, maker-scaffold3808-snap-gene-0.5, maker-scaffold3809-augustus-gene-0.26, maker-scaffold3820-snap-gene-0.56, maker-scaffold3829-snap-gene-1.69, maker-scaffold3832-snap-gene-0.18, maker-scaffold3838-augustus-gene-1.29, maker-scaffold3838-snap-gene-1.36, maker-scaffold3853-snap-gene-1.37, maker-scaffold3858-augustus-gene-1.19, maker-scaffold3878-augustus-gene-0.22, maker-scaffold3878-augustus-gene-0.23, maker-scaffold388-snap-gene-0.38,
maker-scaffold3911-augustus-gene-1.24, maker-scaffold3911-snap-gene-2.11, maker-scaffold397-augustus-gene-1.16, maker-scaffold4005-snap-gene-0.32, maker-scaffold4005-snap-gene-0.34, maker-scaffold4009-snap-gene-1.30, maker-scaffold4011-snap-gene-0.42, maker-scaffold4011-snap-gene-1.51, maker-scaffold4012-snap-gene-0.57, maker-scaffold4012-snap-gene-1.42, maker-scaffold4026-augustus-gene-0.27, maker-scaffold4033-snap-gene-0.52, maker-scaffold404-augustus-gene-2.36, maker-scaffold4044-augustus-gene-0.48, maker-scaffold4052-snap-gene-0.31, maker-scaffold4107-augustus-gene-0.21, maker-scaffold4122-augustus-gene-0.29, maker-scaffold4125-snap-gene-0.7, maker-scaffold4128-augustus-gene-0.32, maker-scaffold4163-augustus-gene-1.37, maker-scaffold4163-snap-gene-0.39, maker-scaffold4165-augustus-gene-0.27, maker-scaffold4201-augustus-gene-0.23, maker-scaffold4202-augustus-gene-0.12, maker-scaffold4209-snap-gene-0.21,
maker-scaffold4230-augustus-gene-1.27, maker-scaffold4239-augustus-gene-0.19, maker-scaffold426-snap-gene-1.51, maker-scaffold430-augustus-gene-0.40, maker-scaffold4305-augustus-gene-0.34, maker-scaffold4305-augustus-gene-0.35, maker-scaffold4316-augustus-gene-1.47, maker-scaffold433-snap-gene-1.46, maker-scaffold434-snap-gene-1.59, maker-scaffold4342-augustus-gene-2.14, maker-scaffold4349-augustus-gene-2.42, maker-scaffold4349-snap-gene-3.37, maker-scaffold4370-augustus-gene-0.18, maker-scaffold4382-snap-gene-1.51, maker-scaffold4397-augustus-gene-0.24, maker-scaffold4399-snap-gene-0.36, maker-scaffold4414-augustus-gene-0.34, maker-scaffold4416-augustus-gene-0.5, maker-scaffold4435-snap-gene-0.60, maker-scaffold4443-snap-gene-0.42, maker-scaffold4456-snap-gene-0.30, maker-scaffold4489-augustus-gene-0.27, maker-scaffold449-augustus-gene-2.30, maker-scaffold4493-snap-gene-0.46, maker-scaffold4534-snap-gene-0.7,
maker-scaffold4585-snap-gene-1.46, maker-scaffold4589-augustus-gene-0.29, maker-scaffold4643-augustus-gene-0.10, maker-scaffold4654-snap-gene-0.31, maker-scaffold4655-augustus-gene-1.24, maker-scaffold467-augustus-gene-0.36, maker-scaffold4686-snap-gene-0.31, maker-scaffold4723-augustus-gene-1.34, maker-scaffold479-snap-gene-0.32, maker-scaffold4793-augustus-gene-0.17, maker-scaffold4795-snap-gene-1.44, maker-scaffold482-augustus-gene-1.24, maker-scaffold4829-snap-gene-0.61, maker-scaffold483-augustus-gene-0.5, maker-scaffold4849-augustus-gene-0.28, maker-scaffold4855-augustus-gene-0.7, maker-scaffold4866-snap-gene-1.3, maker-scaffold489-snap-gene-1.59, maker-scaffold489-snap-gene-2.58, maker-scaffold4910-snap-gene-1.36, maker-scaffold4911-snap-gene-0.32, maker-scaffold4926-snap-gene-0.32, maker-scaffold494-augustus-gene-1.25, maker-scaffold4944-snap-gene-1.45, maker-scaffold4952-augustus-gene-0.33,
maker-scaffold4955-snap-gene-0.15, maker-scaffold4970-augustus-gene-0.35, maker-scaffold498-augustus-gene-0.32, maker-scaffold5-snap-gene-0.20, maker-scaffold5068-snap-gene-0.26, maker-scaffold5068-snap-gene-0.27, maker-scaffold5081-snap-gene-0.49, maker-scaffold51-augustus-gene-0.51, maker-scaffold5159-snap-gene-0.37, maker-scaffold5161-augustus-gene-0.18, maker-scaffold5161-snap-gene-0.20, maker-scaffold5167-augustus-gene-0.24, maker-scaffold5210-snap-gene-0.32, maker-scaffold5214-snap-gene-1.42, maker-scaffold5225-augustus-gene-0.20, maker-scaffold5233-augustus-gene-0.28, maker-scaffold525-augustus-gene-2.25, maker-scaffold5276-augustus-gene-0.23, maker-scaffold5289-snap-gene-1.34, maker-scaffold5311-augustus-gene-0.27, maker-scaffold5321-augustus-gene-0.29, maker-scaffold5328-snap-gene-0.13, maker-scaffold5376-snap-gene-1.22, maker-scaffold54-snap-gene-0.5, maker-scaffold5417-augustus-gene-0.30,
maker-scaffold5423-snap-gene-0.13, maker-scaffold5434-snap-gene-0.26, maker-scaffold5446-snap-gene-0.38, maker-scaffold5448-augustus-gene-0.20, maker-scaffold5471-snap-gene-0.38, maker-scaffold5483-augustus-gene-0.24, maker-scaffold553-augustus-gene-1.36, maker-scaffold554-augustus-gene-0.28, maker-scaffold5567-snap-gene-0.40, maker-scaffold5588-snap-gene-0.21, maker-scaffold5600-augustus-gene-1.42, maker-scaffold5625-augustus-gene-0.32, maker-scaffold5638-augustus-gene-0.29, maker-scaffold5643-snap-gene-0.26, maker-scaffold5654-augustus-gene-1.13, maker-scaffold5659-snap-gene-0.51, maker-scaffold5681-snap-gene-0.34, maker-scaffold5682-snap-gene-0.51, maker-scaffold5688-snap-gene-0.8, maker-scaffold5716-augustus-gene-0.28, maker-scaffold5831-snap-gene-0.51, maker-scaffold5855-augustus-gene-0.27, maker-scaffold5864-snap-gene-0.20, maker-scaffold5889-augustus-gene-0.29, maker-scaffold5896-augustus-gene-0.26,
maker-scaffold590-snap-gene-1.35, maker-scaffold5907-snap-gene-1.45, maker-scaffold592-augustus-gene-1.34, maker-scaffold592-snap-gene-0.29, maker-scaffold5926-augustus-gene-0.34, maker-scaffold5960-snap-gene-0.40, maker-scaffold5973-snap-gene-0.33, maker-scaffold5985-snap-gene-0.40, maker-scaffold599-snap-gene-1.46, maker-scaffold6015-snap-gene-0.21, maker-scaffold6020-augustus-gene-1.28, maker-scaffold6024-augustus-gene-0.23, maker-scaffold6027-augustus-gene-0.17, maker-scaffold6034-augustus-gene-0.18, maker-scaffold6041-augustus-gene-0.17, maker-scaffold6062-snap-gene-0.28, maker-scaffold610-augustus-gene-1.38, maker-scaffold611-augustus-gene-0.19, maker-scaffold6170-augustus-gene-1.20, maker-scaffold6175-augustus-gene-0.34, maker-scaffold6199-augustus-gene-0.25, maker-scaffold6266-snap-gene-0.32, maker-scaffold6283-snap-gene-1.39, maker-scaffold629-snap-gene-0.36, maker-scaffold629-snap-gene-2.40,
maker-scaffold629-snap-gene-3.28, maker-scaffold636-snap-gene-0.27, maker-scaffold6369-augustus-gene-0.24, maker-scaffold64-augustus-gene-0.17, maker-scaffold6409-snap-gene-0.38, maker-scaffold6447-snap-gene-0.30, maker-scaffold6447-snap-gene-0.34, maker-scaffold6517-snap-gene-0.40, maker-scaffold6528-snap-gene-0.14, maker-scaffold654-augustus-gene-0.32, maker-scaffold659-snap-gene-0.24, maker-scaffold6631-augustus-gene-0.30, maker-scaffold6641-augustus-gene-0.28, maker-scaffold6734-snap-gene-0.34, maker-scaffold676-snap-gene-0.55, maker-scaffold6812-augustus-gene-1.33, maker-scaffold6813-augustus-gene-0.10, maker-scaffold6874-augustus-gene-0.14, maker-scaffold6884-augustus-gene-0.39, maker-scaffold6890-snap-gene-1.24, maker-scaffold6909-snap-gene-0.22, maker-scaffold6918-snap-gene-0.29, maker-scaffold6922-augustus-gene-0.28, maker-scaffold6957-augustus-gene-0.21, maker-scaffold6968-augustus-gene-0.26,
maker-scaffold6992-snap-gene-0.11, maker-scaffold700-augustus-gene-1.15, maker-scaffold7021-snap-gene-0.7, maker-scaffold704-augustus-gene-0.33, maker-scaffold7085-snap-gene-1.23, maker-scaffold7152-augustus-gene-0.13, maker-scaffold7159-augustus-gene-0.23, maker-scaffold718-snap-gene-1.23, maker-scaffold7186-snap-gene-0.40, maker-scaffold7282-augustus-gene-0.52, maker-scaffold7292-augustus-gene-0.27, maker-scaffold7293-augustus-gene-0.21, maker-scaffold7338-augustus-gene-0.28, maker-scaffold7349-augustus-gene-1.34, maker-scaffold7352-snap-gene-0.41, maker-scaffold7352-snap-gene-1.30, maker-scaffold738-augustus-gene-2.39, maker-scaffold7411-augustus-gene-0.22, maker-scaffold7531-augustus-gene-0.7, maker-scaffold763-snap-gene-1.27, maker-scaffold77-augustus-gene-1.34, maker-scaffold7713-snap-gene-0.27, maker-scaffold781-augustus-gene-2.37, maker-scaffold781-snap-gene-3.42, maker-scaffold7842-augustus-gene-2.35,
maker-scaffold7968-augustus-gene-1.33, maker-scaffold800-snap-gene-0.36, maker-scaffold8012-augustus-gene-1.38, maker-scaffold8012-snap-gene-0.33, maker-scaffold8031-augustus-gene-0.16, maker-scaffold8066-snap-gene-0.40, maker-scaffold8075-snap-gene-0.18, maker-scaffold809-snap-gene-0.36, maker-scaffold812-snap-gene-1.40, maker-scaffold815-augustus-gene-1.34, maker-scaffold816-augustus-gene-0.37, maker-scaffold816-snap-gene-1.50, maker-scaffold816-snap-gene-1.51, maker-scaffold816-snap-gene-1.52, maker-scaffold8181-snap-gene-1.25, maker-scaffold8186-snap-gene-0.50, maker-scaffold8295-snap-gene-0.27, maker-scaffold8349-augustus-gene-0.20, maker-scaffold8404-snap-gene-0.52, maker-scaffold8421-snap-gene-0.27, maker-scaffold8431-snap-gene-0.25, maker-scaffold8460-snap-gene-0.24, maker-scaffold8463-snap-gene-0.57, maker-scaffold8463-snap-gene-0.58, maker-scaffold848-augustus-gene-1.46,
maker-scaffold8554-augustus-gene-1.16, maker-scaffold8589-snap-gene-1.20, maker-scaffold8654-augustus-gene-0.19, maker-scaffold867-snap-gene-0.48, maker-scaffold867-snap-gene-1.30, maker-scaffold8685-snap-gene-0.22, maker-scaffold874-snap-gene-0.18, maker-scaffold8814-snap-gene-0.16, maker-scaffold883-snap-gene-1.47, maker-scaffold889-augustus-gene-0.15, maker-scaffold8957-augustus-gene-0.11, maker-scaffold8964-snap-gene-0.38, maker-scaffold902-snap-gene-0.52, maker-scaffold904-snap-gene-0.50, maker-scaffold9064-snap-gene-1.29, maker-scaffold9064-snap-gene-1.32, maker-scaffold9128-snap-gene-0.20, maker-scaffold913-augustus-gene-0.25, maker-scaffold9162-augustus-gene-0.47, maker-scaffold9182-augustus-gene-0.34, maker-scaffold9193-augustus-gene-0.23, maker-scaffold925-augustus-gene-1.38, maker-scaffold925-augustus-gene-2.34, maker-scaffold9283-snap-gene-0.28, maker-scaffold94-augustus-gene-0.48,
maker-scaffold9444-snap-gene-0.31, maker-scaffold9471-snap-gene-0.30, maker-scaffold9493-snap-gene-0.17, maker-scaffold9543-snap-gene-0.39, maker-scaffold960-snap-gene-1.35, maker-scaffold9623-snap-gene-0.32, maker-scaffold9629-snap-gene-0.23, maker-scaffold969-augustus-gene-0.17, maker-scaffold97-augustus-gene-0.18, maker-scaffold9734-augustus-gene-0.9, maker-scaffold977-snap-gene-0.39, maker-scaffold9784-augustus-gene-0.9, maker-scaffold981-augustus-gene-2.38, maker-scaffold983-augustus-gene-0.36, snap_masked-scaffold101-abinit-gene-0.11, snap_masked-scaffold10177-abinit-gene-0.5, snap_masked-scaffold1052-abinit-gene-1.23, snap_masked-scaffold10560-abinit-gene-1.8, snap_masked-scaffold1068-abinit-gene-2.31, snap_masked-scaffold1069-abinit-gene-2.20, snap_masked-scaffold11489-abinit-gene-0.4, snap_masked-scaffold1152-abinit-gene-2.21, snap_masked-scaffold1240-abinit-gene-0.23, snap_masked-scaffold1253-abinit-gene-0.17, snap_masked-scaffold1261-abinit-gene-0.16,
snap_masked-scaffold130-abinit-gene-2.12, snap_masked-scaffold1389-abinit-gene-0.13, snap_masked-scaffold140-abinit-gene-0.12, snap_masked-scaffold14001-abinit-gene-0.2, snap_masked-scaffold1402-abinit-gene-1.15, snap_masked-scaffold1495-abinit-gene-0.6, snap_masked-scaffold15274-abinit-gene-0.3, snap_masked-scaffold1575-abinit-gene-0.7, snap_masked-scaffold1593-abinit-gene-0.23, snap_masked-scaffold1669-abinit-gene-1.11, snap_masked-scaffold17111-abinit-gene-0.0, snap_masked-scaffold1743-abinit-gene-1.18, snap_masked-scaffold1783-abinit-gene-1.13, snap_masked-scaffold1906-abinit-gene-3.13, snap_masked-scaffold1951-abinit-gene-1.8, snap_masked-scaffold2154-abinit-gene-1.13, snap_masked-scaffold2161-abinit-gene-0.28, snap_masked-scaffold2169-abinit-gene-2.27, snap_masked-scaffold2364-abinit-gene-0.9, snap_masked-scaffold2522-abinit-gene-0.16, snap_masked-scaffold2615-abinit-gene-1.20, snap_masked-scaffold2654-abinit-gene-1.29, snap_masked-scaffold2727-abinit-gene-0.12, snap_masked-scaffold280-abinit-gene-1.23, snap_masked-scaffold2950-abinit-gene-1.21,
snap_masked-scaffold2986-abinit-gene-1.17, snap_masked-scaffold3006-abinit-gene-0.9, snap_masked-scaffold3180-abinit-gene-1.22, snap_masked-scaffold4140-abinit-gene-0.16, snap_masked-scaffold425-abinit-gene-1.20, snap_masked-scaffold4497-abinit-gene-0.6, snap_masked-scaffold4546-abinit-gene-0.18, snap_masked-scaffold4618-abinit-gene-0.3, snap_masked-scaffold4685-abinit-gene-0.13, snap_masked-scaffold4747-abinit-gene-0.7, snap_masked-scaffold484-abinit-gene-0.14, snap_masked-scaffold520-abinit-gene-1.30, snap_masked-scaffold5792-abinit-gene-0.26, snap_masked-scaffold5831-abinit-gene-0.18, snap_masked-scaffold590-abinit-gene-1.24, snap_masked-scaffold610-abinit-gene-2.38, snap_masked-scaffold6229-abinit-gene-1.17, snap_masked-scaffold6604-abinit-gene-0.16, snap_masked-scaffold6605-abinit-gene-0.9, snap_masked-scaffold7114-abinit-gene-0.16, snap_masked-scaffold7398-abinit-gene-0.19, snap_masked-scaffold8195-abinit-gene-0.0, snap_masked-scaffold8228-abinit-gene-0.28, snap_masked-scaffold8404-abinit-gene-0.21, snap_masked-scaffold8886-abinit-gene-0.17,
snap_masked-scaffold9112-abinit-gene-0.16, snap_masked-scaffold9223-abinit-gene-0.16, snap_masked-scaffold9440-abinit-gene-0.4, snap_masked-scaffold966-abinit-gene-1.12, snap_masked-scaffold983-abinit-gene-0.22
